# Cutin, suberine and wax biosynthesis - Prunus avium (sweet cherry)
KEGG pathway pavi00073
Organism: Prunus avium (sweet cherry) (Eukaryotes > Plants > Eudicots > Rose family)
Projected from a reference pathway through KEGG orthologs, so not all of it need apply to this organism.
Class: Metabolism > Lipid metabolism

## Reactions
* Long-chain aldehyde => Alkane. Long-chain aldehyde <=> Alkane + CO (R09466, EC 4.1.99.5). Catalysed by aldehyde decarbonylase: 110757365, CER3 (110760830), 110771793, 110771794.
* Long-chain acyl-CoA + Primary alcohol => Wax ester. Long-chain acyl-CoA + Long-chain alcohol <=> CoA + Wax ester (R13459, EC 2.3.1.75). Catalysed by long-chain-alcohol O-fatty-acyltransferase: 110754387, 110754531.
* Hexadecanoic acid => 16-Hydroxypalmitate. Hexadecanoic acid + [Reduced NADPH---hemoprotein reductase] + Oxygen <=> 16-Hydroxypalmitate + [Oxidized NADPH---hemoprotein reductase] + H2O (R09451, EC 1.14.14.80, 1.14.-.-). Catalysed by fatty acid omega-hydroxylase: 110745170, 110762492; long-chain fatty acid omega-monooxygenase: CYP704B1 (110751331).
* Feruloyl-CoA + 16-Hydroxypalmitate => 16-Feruloyloxypalmitate. Feruloyl-CoA + 16-Hydroxypalmitate <=> CoA + 16-Feruloyloxypalmitate (R09106, EC 2.3.1.188). Catalysed by omega-hydroxypalmitate O-feruloyl transferase: 110760343, 110764452.
* 16-Hydroxypalmitate <=> 16-Oxopalmitate (R09448, EC 1.1.-.-). Catalysed by fatty acid omega-hydroxy dehydrogenase: HTH (110759444).
* 16-Hydroxypalmitate => 10,16-Dihydroxyhexadecanoic acid. 16-Hydroxypalmitate + NADPH + Oxygen + H+ <=> 10,16-Dihydroxyhexadecanoic acid + NADP+ + H2O (R09460, EC 1.14.-.-). Catalysed by cytochrome P450 family 77 subfamily A: 110750962, 110760275.
* (9Z)-Octadecenoic acid => 18-Hydroxyoleate. (9Z)-Octadecenoic acid + [Reduced NADPH---hemoprotein reductase] + Oxygen <=> 18-Hydroxyoleate + [Oxidized NADPH---hemoprotein reductase] + H2O (R09452, EC 1.14.14.80). Catalysed by long-chain fatty acid omega-monooxygenase: 110758705; long-chain fatty acid omega-monooxygenase: CYP704B1.
* 18-Hydroxyoleate <=> 18-Oxooleate (R09455, EC 1.1.-.-). Catalysed by fatty acid omega-hydroxy dehydrogenase: HTH.
* 18-Hydroxyoleate => 9,10-Epoxy-18-hydroxystearate. 18-Hydroxyoleate + Lipid hydroperoxide <=> 9,10-Epoxy-18-hydroxystearate + Alcohol (R09463, EC 1.11.2.3). Catalysed by peroxygenase: 110754357, 110762697, 110769349, 110769350.
* Docosanoic acid => 22-Hydroxydocosanoate. Docosanoic acid + NADPH + Oxygen + H+ <=> 22-Hydroxydocosanoate + NADP+ + H2O (R09454, EC 1.14.-.-). Catalysed by fatty acid omega-hydroxylase: 110754612.
* 22-Hydroxydocosanoate <=> 22-Oxodocosanoate (R09456, EC 1.1.-.-). Catalysed by fatty acid omega-hydroxy dehydrogenase: HTH.
* (9Z)-Octadecenoic acid => 9,10-Epoxystearate. (9Z)-Octadecenoic acid + Lipid hydroperoxide <=> 9,10-Epoxystearate + Alcohol (R09462, EC 1.11.2.3). Catalysed by peroxygenase: 110754357, 110762697, 110769349, 110769350.
* 9,10-Epoxystearate => 9,10-Epoxy-18-hydroxystearate. 9,10-Epoxystearate + NADPH + Oxygen + H+ <=> 9,10-Epoxy-18-hydroxystearate + NADP+ + H2O (R09453, EC 1.14.-.-). Catalysed by fatty acid omega-hydroxylase: 110757519, 110763419.
* Long-chain acyl-CoA <=> Wax ester (R09474, EC 2.3.1.20). Catalysed by diacylglycerol/phytol O-acyltransferase: PES1 (110759693), 110764367.
* Long-chain acyl-CoA => Long-chain alcohol. Long-chain acyl-CoA + 2 NADPH + 2 H+ <=> Long-chain alcohol + 2 NADP+ + CoA (R10104, EC 1.2.1.84). Catalysed by alcohol-forming fatty acyl-CoA reductase: 110745659, CER4 (110745660), MS2 (110749093), 110763290, 110763292, 110763299, 110763300, 110763305, 110763324.
